One subsystem of EMBL GEMs Microlunatus phosphovorus NM 1, a genome-scale metabolic model of Microlunatus phosphovorus NM 1: 101 reactions and 102 genes.
The model file names no subsystems; reactions are grouped by the subsystem or pathway that their identifiers have in BiGG, VMH, KEGG or MetaCyc, so a group may be only a fragment of its pathway.

reaction | equation | compartment | EC | gene rule | PMID
S-Propane-1,2-diol facilitated transport | (S)-Propane-1,2-diol [extracellular space] <-> (S)-Propane-1,2-diol [cytosol] | several | - | - | -
5-dehydro-D-gluconate reductase | 5-Dehydro-D-gluconate + H+ + NADPH <-> D-Gluconate + NADP+ | cytosol | 1.1.1.69 | WP_013861257.1 | -
Gluconokinase | ATP + D-Gluconate -> 6-Phospho-D-gluconate + ADP + H+ | cytosol | 2.7.1.12 | WP_049804722.1 | -
N-acetylmuramate 6-phosphate hydrolase | N-acetylmuramate 6-phosphate + H2O -> N-Acetyl-D-glucosamine 6-phosphate + D-Lactate | cytosol | 4.2.1.126 | - | -
N-acetylglucosamine-6-phosphate deacetylase | N-Acetyl-D-glucosamine 6-phosphate + H2O -> Acetate + D-Glucosamine 6-phosphate | cytosol | 3.5.1.25 | WP_013865454.1 | -
Glucosamine-6-phosphate deaminase | D-Glucosamine 6-phosphate + H2O -> D-Fructose 6-phosphate + Ammonium | cytosol | 3.5.99.6 | WP_013865456.1 | -
Mannose-6-phosphate isomerase | D-Mannose 6-phosphate <-> D-Fructose 6-phosphate | cytosol | 5.3.1.8 | WP_013864788.1 or WP_083843897.1 | -
N-acetylmannosamine 6-phosphate epimerase | N-Acetyl-D-mannosamine 6-phosphate <-> N-Acetyl-D-glucosamine 6-phosphate | cytosol | 5.1.3.9 | - | -
N-Acetylneuraminate lyase | N-Acetylneuraminate -> N-Acetyl-D-mannosamine + Pyruvate | cytosol | 4.1.3.3 | WP_013863296.1 | -
N-acetyl-D-mannosamine kinase | N-Acetyl-D-mannosamine + ATP -> N-Acetyl-D-mannosamine 6-phosphate + ADP + H+ | cytosol | 2.7.1.60 | - | -
Methylisocitrate lyase | Methylisocitrate <-> Pyruvate + Succinate | cytosol | 4.1.3.30 | WP_013862922.1 | -
Alcohol dehydrogenase (methanol) | Methanol + NAD+ <-> Formaldehyde + H+ + NADH | cytosol | 1.1.1.244 | - | -
Alcohol dehydrogenase (butanol) | NAD+ + Butanol <-> Butanal + H+ + NADH | cytosol | 1.1.1, 1.1.1.- | WP_013863804.1 | -
Butyraldehyde:ferredoxin oxidoreductase | Butanal + H2O + Ferredoxin (oxidized form 4:2) <-> Butyrate (n-C4:0) + 3 H+ + Ferredoxin (reduced form 4:2) | cytosol | - | - | -
Aldehyde dehydrogenase (phenylacetaldehyde, NAD) | H2O + NAD+ + Phenylacetaldehyde <-> 2 H+ + NADH + Phenylacetic acid | cytosol | 1.2.1.5 | WP_013861690.1 or WP_083843760.1 | -
Phenylacetate-CoA ligase | ATP + CoA + Phenylacetic acid -> AMP + Phenylacetyl-CoA + Diphosphate | cytosol | 6.2.1.30 | WP_013861764.1 | -
Ring 1,2-phenylacetyl-CoA epoxidase (NADPH) | H+ + NADPH + O2 + Phenylacetyl-CoA -> H2O + NADP+ + Ring 1,2-epoxyphenylacetyl-CoA | cytosol | - | - | -
Ring 1,2-epoxyphenylacetyl-CoA isomerase (oxepin-CoA forming) | Ring 1,2-epoxyphenylacetyl-CoA <-> 2-oxepin-2(3H)-ylideneacetyl-CoA | cytosol | - | WP_013865154.1 | -
Oxepin-CoA hydrolase/ 3-oxo-5,6-dehydrosuberyl-CoA semialdehyde dehydrogenase (NADP+) | 2-oxepin-2(3H)-ylideneacetyl-CoA + 2 H2O + NADP+ -> 3-oxo-5,6-dehydrosuberyl-CoA + 2 H+ + NADPH | cytosol | - | WP_013861907.1 | -
3-oxo-5,6-dehydrosuberyl-CoA thiolase | 3-oxo-5,6-dehydrosuberyl-CoA + CoA -> 2,3-dehydroadipyl-CoA + Acetyl-CoA | cytosol | 2.3.1.223 | WP_013863195.1 and WP_013865154.1 | -
2,3-dehydroadipyl-CoA hydratase | 2,3-dehydroadipyl-CoA + H2O <-> (3S)-3-Hydroxyadipyl-CoA | cytosol | 4.2.1.17 | WP_049804744.1 | -
3-hydroxyadipyl-CoA dehydrogenase (NAD+) | (3S)-3-Hydroxyadipyl-CoA + NAD+ <-> H+ + NADH + 3-Oxoadipyl-CoA | cytosol | 1.1.1.35 | - | -
Aldehyde dehydrogenase (acetaldehyde, NAD) | Acetaldehyde + H2O + NAD+ -> Acetate + 2 H+ + NADH | cytosol | 1.2.1.5 | WP_013863301.1 or WP_013863778.1 or (WP_013863301.1 and WP_013864689.1) | -
Aldehyde dehydrogenase (acetaldehyde, NADP) | Acetaldehyde + H2O + NADP+ -> Acetate + 2 H+ + NADPH | cytosol | 1.2.1.5 | WP_013863778.1 | -
Aldehyde dehydrogenase (propanal, NADP) | H2O + NADP+ + Propanal -> 2 H+ + NADPH + Propionate (n-C3:0) | cytosol | - | WP_013863778.1 | -
Propionate kinase | ADP + Propanoyl phosphate <-> ATP + Propionate (n-C3:0) | cytosol | 2.7.2.15 | WP_013861035.1 | -
Allantoate amidohydrolase | Allantoate + 2 H+ + 2 H2O -> CO2 + 2 Ammonium + (-)-Ureidoglycolate | cytosol | 3.5.3.9 | WP_013861526.1 or WP_013863088.1 | -
L-arabinose isomerase | L-Arabinose <-> L-Ribulose | cytosol | 5.3.1.4 | WP_013862411.1 | -
L-ribulokinase (L-ribulose) | ATP + L-Ribulose -> ADP + H+ + L-Ribulose 5-phosphate | cytosol | 2.7.1.16 | WP_013862410.1 | -
L-ribulose-phosphate 4-epimerase | L-Ribulose 5-phosphate <-> D-Xylulose 5-phosphate | cytosol | 5.1.3.4 | WP_083843739.1 | -
Arginine deiminase | L-Arginine + H2O -> L-Citrulline + Ammonium | cytosol | 3.5.3.6 | WP_013863288.1 or WP_083844050.1 | -
6-phospho-beta-glucosidase | H2O + 6pgg c -> D-Glucose 6-phosphate + D-Glucose | cytosol | - | WP_013860991.1 or WP_013861110.1 | -
Fructoselysine phosphate deglycase | Fructoselysine Phosphate + H2O <-> D-Glucose 6-phosphate + L-Lysine | cytosol | - | WP_013863064.1 | -
Phosphoglucomutase | D-Glucose 1-phosphate <-> D-Glucose 6-phosphate | cytosol | 5.4.2.5 | WP_013863865.1 | -
Alpha,alpha-trehalose-phosphate synthase (UDP-forming) | D-Glucose 6-phosphate + UDPglucose -> H+ + Alpha,alpha'-Trehalose 6-phosphate + UDP | cytosol | 2.4.1.15 | WP_013864227.1 | -
Trehalose-6-phosphate hydrolase | H2O + Alpha,alpha'-Trehalose 6-phosphate -> D-Glucose 6-phosphate + D-Glucose | cytosol | 3.2.1.93 | WP_013862827.1 or WP_013865831.1 | -
Xylose isomerase | D-Glucose <-> D-Fructose | cytosol | 5.3.1.5 | WP_013861730.1 | -
Hexokinase (D-fructose:ATP) | ATP + D-Fructose -> ADP + D-Fructose 6-phosphate + H+ | cytosol | 2.7.1.4 | WP_013864352.1 | -
Trehalose-phosphatase | H2O + Alpha,alpha'-Trehalose 6-phosphate -> Phosphate + Trehalose | cytosol | 3.1.3.12 | WP_013864226.1 and WP_013865317.1 | -
Maltose trehalose isomerase | Trehalose <-> Maltose | cytosol | 5.4.99.16 | WP_013865579.1 | -
Amylomaltase (maltotriose) | Maltose + Maltotriose -> D-Glucose + Maltotetraose | cytosol | 2.4.1.25 | WP_013862422.1 | -
Amylomaltase (maltotetraose) | Maltose + Maltotetraose -> D-Glucose + Maltopentaose | cytosol | 2.4.1.25 | WP_013862422.1 | -
Amylomaltase (maltopentaose) | Maltose + Maltopentaose -> D-Glucose + Maltohexaose | cytosol | 2.4.1.25 | WP_013862422.1 | -
Amylomaltase (maltohexaose) | Maltose + Maltohexaose -> D-Glucose + Maltoheptaose | cytosol | 2.4.1.25 | WP_013862422.1 | -
Maltodextrin glucosidase (maltoheptaose) | H2O + Maltoheptaose -> D-Glucose + Maltohexaose | cytosol | 3.2.1.20 | WP_013863043.1 or WP_013865831.1 | -
Maltodextrin glucosidase (maltohexaose) | H2O + Maltohexaose -> D-Glucose + Maltopentaose | cytosol | 3.2.1.20 | WP_013863043.1 or WP_013865831.1 | -
Maltodextrin glucosidase (maltopentaose) | H2O + Maltopentaose -> D-Glucose + Maltotetraose | cytosol | 3.2.1.74 | WP_013863043.1 or WP_013865831.1 | -
Maltodextrin glucosidase (maltotetraose) | H2O + Maltotetraose -> D-Glucose + Maltotriose | cytosol | - | WP_013863043.1 or WP_013865831.1 | -
Maltodextrin glucosidase (maltotriose) | H2O + Maltotriose -> D-Glucose + Maltose | cytosol | 3.2.1.20 | WP_013863043.1 or WP_013865831.1 | -
3,5-cyclic-nucleotide phosphodiesterase | H2O + Cyclic diguanosine monophosphate -> H+ + 5-Phosphoguanylyl(3->5)guanosine | cytosol | - | WP_013861942.1 or WP_013862878.1 | -
Cytidine hydrolase | Cytidine + H2O -> Cytosine + D-Ribose | cytosol | 3.2.2.8 | WP_013864741.1 | -
Ribokinase | ATP + D-Ribose -> ADP + H+ + Alpha-D-Ribose 5-phosphate | cytosol | 2.7.1.15 | WP_013861109.1 or WP_041790275.1 or WP_083844005.1 | -
Diacetylchitobiose-6-phosphate hydrolase | Diacetylchitobiose-6-phosphate + H2O -> N-Acetyl-D-glucosamine + N-Acetyl-D-glucosamine 6-phosphate | cytosol | - | WP_013861110.1 | -
2,4-dihydroxyhept-2-ene-1,7-dioic acid aldolase | 2,4-Dihydroxyhept-2-enedioate -> Pyruvate + Succinic semialdehyde | cytosol | 4.1.2.52 | WP_083843734.1 | -
Beta-fructofuranosidase | H2O + Sucrose 6-phosphate -> D-Fructose + D-Glucose 6-phosphate | cytosol | 3.2.1.26 | WP_013861565.1 or WP_013861566.1 | -
Formyl-CoA Transferase | Formyl-CoA + Oxalate <-> Formate + Oxalyl-CoA | cytosol | 2.8.3.16 | WP_013862176.1 | -
Fructoselysine Kinase | ATP + Fructoselysine -> ADP + Fructoselysine Phosphate + H+ | cytosol | - | WP_013863065.1 or WP_013863068.1 | -
A-galactosidase (melibiose) | H2O + Melibiose -> D-Galactose + D-Glucose | cytosol | 3.2.1.22 | WP_013863043.1 or WP_013864233.1 | -
Galactokinase | ATP + D-Galactose <-> ADP + Alpha-D-Galactose 1-phosphate + H+ | cytosol | 2.7.1.6 | WP_013863962.1 | -
Galactitol-1-phosphate dehydrogenase | Galactitol 1-phosphate + NAD+ <-> H+ + NADH + D-Tagatose 6-phosphate | cytosol | 1.1.1.251, 1.1.1. | WP_013863402.1 or WP_083843687.1 | -
Phosphofructokinase | ATP + D-Tagatose 6-phosphate -> ADP + H+ + D-Tagatose 1,6-biphosphate | cytosol | 2.7.1.56 | WP_013863664.1 or WP_041789840.1 | -
Tagatose-bisphosphate aldolase | D-Tagatose 1,6-biphosphate <-> Dihydroxyacetone phosphate + Glyceraldehyde 3-phosphate | cytosol | 4.1.2.40 | WP_013863037.1 | -
Rhamnulose-1-phosphate aldolase | L-Rhamnulose 1-phosphate <-> Dihydroxyacetone phosphate + L-Lactaldehyde | cytosol | 4.1.2.19 | - | -
Lactaldehyde dehydrogenase | H2O + L-Lactaldehyde + NAD+ -> 2 H+ + L-Lactate + NADH | cytosol | 1.2.1.22 | WP_013863778.1 or WP_013863804.1 | -
Glucuronate isomerase (D-glucuronate) | D-Glucuronate <-> D-Fructuronate | cytosol | 5.3.1.12 | WP_013861472.1 | -
Mannonate oxidoreductase | D-Mannonate + NAD+ <-> D-Fructuronate + H+ + NADH | cytosol | 1.1.1.57 | WP_013864399.1 | -
Glucuronate isomerase (D-galacturonate) | D-Galacturonate <-> D-Tagaturonate | cytosol | 5.3.1.12 | WP_013861472.1 | -
Hydroxypyruvate isomerase | Hydroxypyruvate <-> 2-Hydroxy-3-oxopropanoate | cytosol | 5.3.1.22 | WP_041790132.1 | -
Tartronate semialdehyde reductase | 2-Hydroxy-3-oxopropanoate + H+ + NADH <-> (R)-Glycerate + NAD+ | cytosol | 1.1.1.60 | WP_013861238.1 or WP_013864147.1 or WP_083843912.1 | -
Hydroxypyruvate reductase (NADH) | H+ + Hydroxypyruvate + NADH -> (R)-Glycerate + NAD+ | cytosol | 1.1.1.81 | WP_013862281.1 or WP_013866114.1 | -
L-idonate 5-dehydrogenase | 5-Dehydro-D-gluconate + H+ + NADH <-> L-Idonate + NAD+ | cytosol | 1.1.1.366 | WP_013861256.1 | -
L-indonate 5-dehydrogenase (NADP) | 5-Dehydro-D-gluconate + H+ + NADPH -> L-Idonate + NADP+ | cytosol | 1.1.1.264 | WP_013861256.1 | -
Ketoinositol reductase | Myo-Inositol + NADP+ <-> H+ + NADPH + 2-Inosose | cytosol | - | WP_013863249.1 or WP_013865940.1 | -
B-galactosidase | H2O + Lactose -> D-Galactose + D-Glucose | cytosol | 3.2.1.23 | WP_013863644.1 or WP_013865649.1 | -
B-galactosidase | H2O + Lactose -> D-Galactose + D-Glucose | periplasm | 3.2.1.23 | WP_013863644.1 or WP_083844017.1 | -
Malate decarboxylating oxidoreductase (decarboxylating) | D-Malate + NAD+ -> CO2 + NADH + Pyruvate | cytosol | 1.1.1.83 | WP_013864086.1 | -
D-mannonate hydrolyase | D-Mannonate -> 2-Dehydro-3-deoxy-D-gluconate + H2O | cytosol | 4.2.1.8 | - | -
2-dehydro-3-deoxygluconokinase | 2-Dehydro-3-deoxy-D-gluconate + ATP -> 2-Dehydro-3-deoxy-D-gluconate 6-phosphate + ADP + H+ | cytosol | 2.7.1.45 | WP_013863370.1 or WP_013865316.1 | -
2-Oxobutanoate formate lyase | 2-Oxobutanoate + CoA -> Formate + Propanoyl-CoA | cytosol | 2.3.1.54 | WP_013864215.1 or (WP_013864215.1 and WP_013864216.1) | -
2-methylcitrate synthase | H2O + Oxaloacetate + Propanoyl-CoA -> 2-Methylcitrate + CoA + H+ | cytosol | 2.3.3.5 | - | -
2-methylcitrate dehydratase | 2-Methylcitrate -> Cis-2-Methylaconitate + H2O | cytosol | 4.2.1.79 | WP_013862923.1 | -
2-methylisocitrate dehydratase | Cis-2-Methylaconitate + H2O <-> Methylisocitrate | cytosol | 4.2.1.99 | - | -
Phosphate acetyltransferase | Phosphate + Propanoyl-CoA -> CoA + Propanoyl phosphate | cytosol | 2.3.1.8 | - | -
Phosphoglycolate phosphatase | 2-Phosphoglycolate + H2O -> Glycolate + Phosphate | cytosol | 3.1.3.18 | WP_013862102.1 or WP_013862746.1 or WP_013863667.1 or WP_083843839.1 | -
Glycolate oxidase | Glycolate + Ubiquinone-8 -> Glyoxylate + Ubiquinol-8 | cytosol | - | WP_013865089.1 | -
Glycolate oxidase | Glycolate + Menaquinone 8 -> Glyoxylate + Menaquinol 8 | cytosol | - | WP_013865089.1 | -
Glycolate oxidase | 2-Demethylmenaquinone 8 + Glycolate -> 2-Demethylmenaquinol 8 + Glyoxylate | cytosol | - | WP_013865089.1 | -
Phosphomannomutase | D-Mannose 1-phosphate <-> D-Mannose 6-phosphate | cytosol | 5.4.2.8 | WP_013862095.1 or WP_013864779.1 | -
Mannose 6-phosphate phosphatase | H2O + D-Mannose 6-phosphate -> D-Mannose + Phosphate | cytosol | - | WP_013862633.1 | -
L-rhamnose isomerase | L-Rhamnose <-> L-Rhamnulose | cytosol | 5.3.1.14 | WP_013861866.1 | -
Rhamnulokinase | ATP + L-Rhamnulose -> ADP + H+ + L-Rhamnulose 1-phosphate | cytosol | 2.7.1.5 | WP_013861869.1 | -
Sucrose hydrolyzing enzyme | H2O + Sucrose -> D-Fructose + D-Glucose | cytosol | 3.2.1.48 | WP_013861565.1 or WP_013861566.1 or WP_013865831.1 | -
Taurine dioxygenase | 2-Oxoglutarate + O2 + Taurine -> Aminoacetaldehyde + CO2 + H+ + Sulfite + Succinate | cytosol | 1.14.11.17 | WP_013863565.1 | -
UDPglucose 4-epimerase | UDPglucose <-> UDPgalactose | cytosol | 5.1.3.2 | WP_013863847.1 or WP_013865289.1 or WP_013865645.1 or WP_041789657.1 | -
Uridine hydrolase | H2O + Uridine -> D-Ribose + Uracil | cytosol | 3.2.2.3 | WP_013864741.1 | -
Xylose isomerase | D-Xylose <-> D-Xylulose | cytosol | 5.3.1.5 | WP_013861730.1 | -
Xylulokinase | ATP + D-Xylulose -> ADP + H+ + D-Xylulose 5-phosphate | cytosol | 2.7.1.17 | WP_013861613.1 or WP_013861614.1 or WP_013861731.1 | -
L-xylulokinase | ATP + L-Xylulose -> ADP + H+ + L-Xylulose 5-phosphate | cytosol | 2.7.1.53 | WP_013861979.1 | -
L-xylulose 5-phosphate 3-epimerase | L-Xylulose 5-phosphate -> L-Ribulose 5-phosphate | cytosol | 5.1.3.22 | - | -
Glycerol-3-phosphatase | Glycerol 3-phosphate + H2O -> Glycerol + Phosphate | cytosol | 3.1.3.21 | WP_013861157.1 or WP_013862068.1 | -
Glycerol kinase | ATP + Glycerol -> ADP + Glycerol 3-phosphate + H+ | cytosol | 2.7.1.30 | WP_013863107.1 | -

Subsystem: Alternate Carbon Metabolism